Organism: Lonicera japonica
Source: MapMan bin assignment (PLAZA 5.0)

Genes assigned to this bin (1):
- Lj7C492G1

MapMan bin: RNA biosynthesis > RNA polymerase II-dependent transcription > transcription co-activation > MEDIATOR complex > tail module > component MED15
Identifier: 15.3.4.4.3.5
Parent bin: RNA biosynthesis > RNA polymerase II-dependent transcription > transcription co-activation > MEDIATOR complex > tail module
